Pathway: Pantothenate and CoA biosynthesis - Cohnella candida
KEGG pathway coh00770
Organism: Cohnella candida (Prokaryotes > Bacteria > Bacilli > Cohnella)
The steps and any description are KEGG's general ones. This genome's genes are matched to them by orthology.
Class: Metabolism > Metabolism of cofactors and vitamins

[Pantothenate biosynthesis, valine/L-aspartate => pantothenate (module M00119, complete in this genome)]
1) L-Valine <=> 3-Methyl-2-oxobutanoic acid. L-Valine + 2-Oxoglutarate <=> 3-Methyl-2-oxobutanoic acid + L-Glutamate (R01214, EC 2.6.1.42). Catalysed by branched-chain amino acid aminotransferase: ilvE (EAV92_11815).
2) 3-Methyl-2-oxobutanoic acid => 2-Dehydropantoate. 5,10-Methylenetetrahydrofolate + 3-Methyl-2-oxobutanoic acid + H2O <=> Tetrahydrofolate + 2-Dehydropantoate (R01226, EC 2.1.2.11). Catalysed by 3-methyl-2-oxobutanoate hydroxymethyltransferase: panB (EAV92_08990).
3) 2-Dehydropantoate <=> (R)-Pantoate. (R)-Pantoate + NADP+ <=> 2-Dehydropantoate + NADPH + H+ (R02472, EC 1.1.1.169). Catalysed by 2-dehydropantoate 2-reductase: EAV92_03910, EAV92_17900.
4) New starting compound: L-Aspartate => beta-Alanine. L-Aspartate <=> beta-Alanine + CO2 (R00489, EC 4.1.1.11). Catalysed by aspartate 1-decarboxylase: EAV92_08980.
5) (R)-Pantoate + beta-Alanine => Pantothenate. ATP + (R)-Pantoate + beta-Alanine <=> AMP + Diphosphate + Pantothenate (R02473, EC 6.3.2.1). Catalysed by pantoate--beta-alanine ligase: EAV92_08985.

[Coenzyme A biosynthesis, pantothenate => CoA (module M00120, complete in this genome)]
1) Pantothenate => D-4'-Phosphopantothenate. ATP + Pantothenate <=> ADP + D-4'-Phosphopantothenate (R03018, EC 2.7.1.33). Catalysed by type III pantothenate kinase: EAV92_19915.
2) D-4'-Phosphopantothenate => (R)-4'-Phosphopantothenoyl-L-cysteine. CTP + D-4'-Phosphopantothenate + L-Cysteine <=> CMP + Diphosphate + (R)-4'-Phosphopantothenoyl-L-cysteine (R04231, EC 6.3.2.5). Catalysed by phosphopantothenoylcysteine decarboxylase / phosphopantothenate---cysteine ligase: coaBC (EAV92_04570).
3) (R)-4'-Phosphopantothenoyl-L-cysteine => Pantetheine 4'-phosphate. (R)-4'-Phosphopantothenoyl-L-cysteine <=> Pantetheine 4'-phosphate + CO2 (R03269, EC 4.1.1.36). Catalysed by phosphopantothenoylcysteine decarboxylase / phosphopantothenate---cysteine ligase: coaBC.
4) Pantetheine 4'-phosphate <=> Dephospho-CoA. ATP + Pantetheine 4'-phosphate <=> Diphosphate + Dephospho-CoA (R03035, EC 2.7.7.3). Catalysed by pantetheine-phosphate adenylyltransferase: EAV92_04775.
5) Dephospho-CoA => CoA. ATP + Dephospho-CoA <=> ADP + CoA (R00130, EC 2.7.1.24). Catalysed by dephospho-CoA kinase: EAV92_02260.

[Further reactions]
- CoA + Apo-[acyl-carrier protein] => Acyl-carrier protein + Adenosine 3',5'-bisphosphate. CoA + Apo-[acyl-carrier protein] <=> Adenosine 3',5'-bisphosphate + Acyl-carrier protein (R01625, EC 2.7.8.7). Catalysed by holo-[acyl-carrier protein] synthase: acpS (EAV92_23755).
- Pyruvate => (S)-2-Acetolactate. (S)-2-Acetolactate + CO2 <=> 2 Pyruvate (R00226, EC 2.2.1.6). Catalysed by acetolactate synthase I/II/III large subunit: ilvB (EAV92_14220), ilvB (EAV92_16960); acetolactate synthase I/III small subunit: ilvN (EAV92_14215), ilvN (EAV92_16965).
- (S)-2-Acetolactate => (R)-2,3-Dihydroxy-3-methylbutanoate. (R)-2,3-Dihydroxy-3-methylbutanoate + NADP+ <=> (S)-2-Acetolactate + NADPH + H+ (R04439, EC 1.1.1.86). Catalysed by ketol-acid reductoisomerase: ilvC (EAV92_14210).
- (R)-2,3-Dihydroxy-3-methylbutanoate => 3-Methyl-2-oxobutanoic acid. (R)-2,3-Dihydroxy-3-methylbutanoate <=> 3-Methyl-2-oxobutanoic acid + H2O (R04441, EC 4.2.1.9). Catalysed by dihydroxy-acid dehydratase: ilvD (EAV92_03300).
- Pantetheine => Pantetheine 4'-phosphate. ATP + Pantetheine <=> ADP + Pantetheine 4'-phosphate (R02971, EC 2.7.1.33). Catalysed by type III pantothenate kinase: EAV92_19915.
- N-((R)-Pantothenoyl)-L-cysteine => (R)-4'-Phosphopantothenoyl-L-cysteine. ATP + N-((R)-Pantothenoyl)-L-cysteine <=> ADP + (R)-4'-Phosphopantothenoyl-L-cysteine (R04391, EC 2.7.1.33). Catalysed by type III pantothenate kinase: EAV92_19915.

[Modules complete in this genome]
- Valine/isoleucine biosynthesis, pyruvate => valine / 2-oxobutanoate => isoleucine (M00019)
- Pantothenate biosynthesis, valine/L-aspartate => pantothenate (M00119)
- Coenzyme A biosynthesis, pantothenate => CoA (M00120)
